# Mucin type O-glycan biosynthesis - Acanthopagrus latus (yellowfin seabream)
KEGG pathway alat00512
Organism: Acanthopagrus latus (yellowfin seabream) (Eukaryotes > Animals > Fishes > other Teleostei)
Genes are placed on KEGG's reference pathway by orthology. The organism may not use every step.
Class: Metabolism > Glycan biosynthesis and metabolism

O-glycans are a class of glycans that modify serine or threonine residues of proteins. Biosynthesis of O-glycans starts from the transfer of N-acetylgalactosamine (GalNAc) to serine or threonine. The first GalNAc may be extended with sugars including galactose, N-acetylglucosamine, fucose, or sialic acid, but not mannose, glucose, or xylose. Depending on the sugars added, there are four common O-glycan core structures, cores 1 through 4, and an additional four, cores 5 though 8. Mucins are highly O-glycosylated glycoproteins ubiquitous in mucous secretions on cell surfaces and in body fluids. Mucin O-glycans can be branched, and many sugars or groups of sugars are antigenic. Important modifications of mucin O-glycans include O-acetylation of sialic acid and O-sulfation of galactose and N-acetylglucosamine.

## O-glycan biosynthesis, mucin type core (module M00056, partly present)
1) [Protein]-L-serine + UDP-N-acetyl-D-galactosamine => Tn antigen. UDP-N-acetyl-D-galactosamine + [Protein]-L-serine <=> UDP + Tn antigen (R05907, EC 2.4.1.41). Catalysed by polypeptide N-acetylgalactosaminyltransferase: galnt16 (119005163), galnt1 (119005621), galnt11 (119008919), galnt17 (119012558), galnt14 (119013004), 119015639, galnt4 (119016690), galnt12 (119016890), galnt2 (119017878), galnt18b (119018727), galnt9 (119018922), galnt7 (119022388), 119022544, galnt6 (119022636), 119023865, 119023866, 119023867, 119023868, 119025075, galnt3 (119025276), 119025493, galnt13 (119026429), 119031040, 119031704, 119032422.
2) Tn antigen => Thomsen-Friedenreich antigen. UDP-D-galactose + Tn antigen <=> UDP + Thomsen-Friedenreich antigen (R05908, EC 2.4.1.122). Catalysed by glycoprotein-N-acetylgalactosamine 3-beta-galactosyltransferase: c1galt1lb (119020502), c1galt1la (119023446); C1GALT1-specific chaperone 1: c1galt1c1 (119007786).
3) Thomsen-Friedenreich antigen => (Gal)1 (GalNAc)1 (GlcNAc)1 (Ser/Thr)1. UDP-N-acetyl-D-glucosamine + Thomsen-Friedenreich antigen <=> UDP + G00025 (R05912, EC 2.4.1.102). Catalysed by beta-1,3-galactosyl-O-glycosyl-glycoprotein beta-1,6-N-acetylglucosaminyltransferase: 119019681, 119020259, 119020260; N-acetylglucosaminyltransferase 3, mucin type: gcnt3 (119025162).
4) From the product of step 1: Tn antigen => (GalNAc)1 (GlcNAc)1 (Ser/Thr)1. Reaction R05909. No gene is listed for this step.
5) (GalNAc)1 (GlcNAc)1 (Ser/Thr)1 => (GalNAc)1 (GlcNAc)2 (Ser/Thr)1. UDP-N-acetyl-D-glucosamine + G00028 <=> UDP + G00029 (R05915, EC 2.4.1.148). Catalysed by N-acetylglucosaminyltransferase 3, mucin type: gcnt3.
6) From the product of step 1: Tn antigen => (GalNAc)1 (GlcNAc)1 (Ser/Thr)1. UDP-N-acetyl-D-glucosamine + Tn antigen <=> UDP + G00031 (R05910, EC 2.4.1.102). Catalysed by beta-1,3-galactosyl-O-glycosyl-glycoprotein beta-1,6-N-acetylglucosaminyltransferase: 119019681, 119020259, 119020260.

## Further reactions
Tn antigen => Sialyl-Tn antigen. CMP-N-acetylneuraminate + Tn antigen <=> CMP + Sialyl-Tn antigen (R05911, EC 2.4.3.3). Catalysed by alpha-N-acetylgalactosaminide alpha-2,6-sialyltransferase (sialyltransferase 7A): 119009478.
Thomsen-Friedenreich antigen => Sialyl T antigen. CMP-N-acetylneuraminate + Thomsen-Friedenreich antigen <=> CMP + Sialyl T antigen (R05913, EC 2.4.3.4). Catalysed by beta-galactoside alpha-2,3-sialyltransferase (sialyltransferase 4A): 119017466; beta-galactoside alpha-2,3-sialyltransferase (sialyltransferase 4B): st3gal2 (119024186).
Sialyl T antigen => (Gal)1 (GalNAc)1 (Neu5Ac)2 (Ser/Thr)1. CMP-N-acetylneuraminate + Sialyl T antigen <=> CMP + G00027 (R05914, EC 2.4.3.3, 2.4.3.7). Catalysed by N-acetylgalactosaminide alpha-2,6-sialyltransferase (sialyltransferase 7C): st6galnac3 (119011759); N-acetylgalactosaminide alpha-2,6-sialyltransferase (sialyltransferase 7D): st6galnac4 (119029958); alpha-N-acetylgalactosaminide alpha-2,6-sialyltransferase (sialyltransferase 7A): 119009478; alpha-N-acetylgalactosaminide alpha-2,6-sialyltransferase (sialyltransferase 7B): st6galnac (119010291), st6galnac2 (119013807).
Thomsen-Friedenreich antigen => (Gal)1 (GalNAc)1 (Neu5Ac)1 (Ser/Thr)1. CMP-N-acetylneuraminate + Thomsen-Friedenreich antigen <=> CMP + G10794 (R12704, EC 2.4.3.3). Catalysed by alpha-N-acetylgalactosaminide alpha-2,6-sialyltransferase (sialyltransferase 7A): 119009478; alpha-N-acetylgalactosaminide alpha-2,6-sialyltransferase (sialyltransferase 7B): st6galnac, st6galnac2.
Thomsen-Friedenreich antigen => (Gal)1 (GalNAc)1 (GlcNAc)1 (Ser/Thr)1. UDP-N-acetyl-D-glucosamine + Thomsen-Friedenreich antigen <=> UDP + G13153 (R12705). Catalysed by beta-1,3-N-acetylglucosaminyltransferase 3: 119028474, 119028475, 119029000.
(GalNAc)1 (GlcNAc)1 (Ser/Thr)1 => (Gal)1 (GalNAc)1 (GlcNAc)1 (Ser/Thr)1. UDP-D-galactose + G00031 <=> UDP + G00032 (R07628, EC 2.4.1.-). Catalysed by beta-1,4-galactosyltransferase 5: b4galt5 (119022148).
